Ribosome 50S subunit in Hydrocarboniclastica marina soil36-7

Genome GCF_004851605.1 (Gammaproteobacteria); 33 of 33 orthologous groups present.

- RplA, Ribosomal protein L1 (COG0081): soil367_RS02745 (WP_136546665.1, 232 aa)
- RplB, Ribosomal protein L2 (COG0090): soil367_RS02810 (WP_136546688.1, 275 aa)
- RplC, Ribosomal protein L3 (COG0087): soil367_RS02795 (WP_136546682.1, 212 aa)
- RplD, Ribosomal protein L4 (COG0088): soil367_RS02800 (WP_136546684.1, 201 aa)
- RplE, Ribosomal protein L5 (COG0094): soil367_RS02855 (WP_136546702.1, 179 aa)
- RplF, Ribosomal protein L6P/L9E (COG0097): soil367_RS02870 (WP_136546708.1, 177 aa)
- RplI, Ribosomal protein L9 (COG0359): soil367_RS04185 (WP_136547196.1, 148 aa)
- RplJ, Ribosomal protein L10 (COG0244): soil367_RS02750 (WP_136546667.1, 176 aa)
- RplK, Ribosomal protein L11 (COG0080): soil367_RS02740 (WP_136546663.1, 143 aa)
- RplL, Ribosomal protein L7/L12 (COG0222): soil367_RS02755 (WP_136546669.1, 125 aa)
- RplM, Ribosomal protein L13 (COG0102): soil367_RS03775 (WP_136547035.1, 142 aa)
- RplN, Ribosomal protein L14 (COG0093): soil367_RS02845 (WP_136546698.1, 122 aa)
- RplO, Ribosomal protein L15 (COG0200): soil367_RS02890 (WP_136546715.1, 144 aa)
- RplP, Ribosomal protein L16/L10AE (COG0197): soil367_RS02830 (WP_136546693.1, 137 aa)
- RplQ, Ribosomal protein L17 (COG0203): soil367_RS02925 (WP_136546727.1, 131 aa)
- RplR, Ribosomal protein L18 (COG0256): soil367_RS02875 (WP_136550487.1, 116 aa)
- RplS, Ribosomal protein L19 (COG0335): soil367_RS04630 (WP_136547371.1, 118 aa)
- RplT, Ribosomal protein L20 (COG0292): soil367_RS05460 (WP_136547689.1, 118 aa)
- RplU, Ribosomal protein L21 (COG0261): soil367_RS03575 (WP_136546981.1, 103 aa)
- RplV, Ribosomal protein L22 (COG0091): soil367_RS02820 (WP_136550486.1, 110 aa)
- RplW, Ribosomal protein L23 (COG0089): soil367_RS02805 (WP_136546686.1, 97 aa)
- RplX, Ribosomal protein L24 (COG0198): soil367_RS02850 (WP_136546700.1, 106 aa)
- RplY, Ribosomal protein L25 (general stress protein Ctc) (COG1825): soil367_RS04405 (WP_136547283.1, 213 aa)
- RpmA, Ribosomal protein L27 (COG0211): soil367_RS03580 (WP_136546983.1, 86 aa)
- RpmB, Ribosomal protein L28 (COG0227): soil367_RS15780 (WP_136550003.1, 78 aa)
- RpmC, Ribosomal protein L29 (COG0255): soil367_RS02835 (WP_136546695.1, 63 aa)
- RpmD, Ribosomal protein L30/L7E (COG1841): soil367_RS02885 (WP_136546713.1, 62 aa)
- RpmE, Ribosomal protein L31 (COG0254): soil367_RS03430 (WP_136546918.1, 73 aa)
- RpmF, Ribosomal protein L32 (COG0333): soil367_RS06475 (WP_136548046.1, 59 aa)
- RpmG, Ribosomal protein L33 (COG0267): soil367_RS15785 (WP_136550004.1, 51 aa)
- RpmH, Ribosomal protein L34 (COG0230): soil367_RS00045 (WP_136545729.1, 44 aa)
- RpmI, Ribosomal protein L35 (COG0291): soil367_RS05455 (WP_136547686.1, 63 aa)
- RpmJ, Ribosomal protein L36 (COG0257): soil367_RS02900 (WP_136550488.1, 37 aa)
